CTP biosynthesis via salvage pathway in Fasciolopsis buskii

Class: Pyrimidine metabolism. Proteins placed by automatic annotation (unreviewed entries).

Sub-pathway: CTP from cytidine
Step 1 of 3: uridine/cytidine kinase (EC 2.7.1.48). Genes: FBUS_05523 (A0A8E0RTX4)
  uridine + ATP = UMP + ADP + H(+) [RHEA:16825]
  cytidine + ATP = CMP + ADP + H(+) [RHEA:24674]
Step 1 of 3: uridine/cytidine kinase (EC 2.7.1.48). Genes: FBUS_06471 (A0A8E0VKJ0)
  cytidine + ATP = CMP + ADP + H(+) [RHEA:24674]
  uridine + ATP = UMP + ADP + H(+) [RHEA:16825]
